MapMan bin: Amino acid metabolism > biosynthesis > glutamate family > glutamate-derived amino acids > ornithine > N2-acetylornithine:glutamate acetyltransferase
Species: Secale cereale
Database: MapMan bin assignment (PLAZA 5.0)
Identifier: 4.1.1.1.1.5
Parent bin: Amino acid metabolism > biosynthesis > glutamate family > glutamate-derived amino acids > ornithine

Genes assigned to this bin (2):
- GWHGASIY038592
- GWHGASIY038594
